Protein lipoylation via endogenous pathway in Maribacter vaceletii

Class: Protein modification. Proteins placed by automatic annotation (unreviewed entries).

Sub-pathway: protein N(6)-(lipoyl)lysine from octanoyl-[acyl-carrier-protein]
Step 1 of 2: lipoyl(octanoyl) transferase (EC 2.3.1.181). Genes: lipB (CLV91_1492, A0A495EF68)
  octanoyl-[ACP] + L-lysyl-[protein] = N(6)-octanoyl-L-lysyl-[protein] + holo-[ACP] + H(+) [RHEA:17665]
Step 2 of 2: lipoyl synthase (EC 2.8.1.8). Genes: lipA (CLV91_3207, A0A495DSJ5)
  [[Fe-S] cluster scaffold protein carrying a second [4Fe-4S](2+) cluster] + N(6)-octanoyl-L-lysyl-[protein] + 2 oxidized [2Fe-2S]-[ferredoxin] + 2 S-adenosyl-L-methionine + 4 H(+) = [[Fe-S] cluster scaffold protein] + N(6)-[(R)-dihydrolipoyl]-L-lysyl-[protein] + 4 Fe(3+) + 2 hydrogen sulfide + 2 5'-deoxyadenosine + 2 L-methionine + 2 reduced [2Fe-2S]-[ferredoxin] [RHEA:16585]
